Isoprenoid biosynthesis in Jinshanibacter zhutongyuii CF-458

Genome GCF_004295645.1 (Gammaproteobacteria); 13 of 18 orthologous groups present.

- GlpA, Glycerol-3-phosphate dehydrogenase (COG0578; EC 1.1.5.3): EKN56_RS18915 (WP_130593206.1, 501 aa), EKN56_RS19015 (WP_130593783.1, 546 aa)
- GpsA, Glycerol-3-phosphate dehydrogenase (COG0240; EC 1.1.1.94): EKN56_RS19380 (WP_130593288.1, 337 aa)
- DAK1, Dihydroxyacetone kinase (COG2376; EC 2.7.1.29;EC 2.7.1.121): EKN56_RS14730 (WP_246019837.1, 211 aa), EKN56_RS14735 (WP_130592478.1, 332 aa)
- GldA, Glycerol dehydrogenase (COG0371; EC 1.1.1.6): EKN56_RS10135 (WP_130591669.1, 366 aa)
- HMG1, Hydroxymethylglutaryl-CoA reductase (COG1257; EC 1.1.1.34): EKN56_RS16255 (WP_246019858.1, 676 aa), EKN56_RS21340 (WP_246019859.1, 115 aa)
- Idi, Isopentenyldiphosphate isomerase (COG1443; EC 5.3.3.2): EKN56_RS06120 (WP_130590991.1, 183 aa)
- Dxr, 1-deoxy-D-xylulose 5-phosphate reductoisomerase (COG0743; EC 1.1.1.267): EKN56_RS04065 (WP_130590638.1, 398 aa)
- IspA, Geranylgeranyl pyrophosphate synthase (COG0142; EC 2.5.1.10): EKN56_RS01860 (WP_130590251.1, 323 aa), EKN56_RS04515 (WP_130590712.1, 300 aa)
- IspD, 2-C-methyl-D-erythritol 4-phosphate cytidylyltransferase (COG1211; EC 2.7.7.60): EKN56_RS12255 (WP_130592035.1, 239 aa)
- IspE, 4-diphosphocytidyl-2-C-methyl-D-erythritol 2-phosphate synthase (COG1947; EC 2.7.1.148): EKN56_RS09265 (WP_130591514.1, 280 aa)
- IspF, 2-C-methyl-D-erythritol 2,4-cyclodiphosphate synthase (COG0245; EC 4.6.1.12): EKN56_RS12250 (WP_130592034.1, 157 aa)
- IspG, 4-hydroxy-3-methylbut-2-enyl diphosphate synthase IspG/GcpE (COG0821; EC 1.17.7.1;EC 1.17.7.3): EKN56_RS17600 (WP_130593002.1, 371 aa)
- IspH, 4-Hydroxy-3-methylbut-2-enyl diphosphate reductase IspH (COG0761; EC 1.17.7.4): EKN56_RS14155 (WP_130592376.1, 314 aa)
Not found in this genome: PksG (COG3425), ERG12 (COG1577), ERG8 (COG3890), MVD1 (COG3407), LldD (COG1304)
